A pathway in Sus scrofa.

Steps of the pathway:
- Aging stimulates Reactive oxygen species
- Reactive oxygen species stimulates MAPK10
- MAPK10 -| STAR
- MAPK10 stimulates The number of follicles and Corpora lutea declines
- MAPK10 stimulates BAX
- STAR binds CYP11A1
- CYP11A1 binds HSD3B2 (HSD3B1)
- HSD3B2 (HSD3B1) stimulates Progesterone
- HSD3B2 (HSD3B1) stimulates Estradiol-17beta
- Progesterone -| Ovarian functional degeneration
- Ovarian functional degeneration stimulates Apoptosis
- Ovarian functional degeneration stimulates Ovarian failure
- Apoptosis stimulates Ovarian failure
- Estradiol-17beta -| Ovarian functional degeneration
- The number of follicles and Corpora lutea declines stimulates Size of ovaries decline
- Size of ovaries decline stimulates Ovarian structural degeneration
- Ovarian structural degeneration stimulates Apoptosis
- Ovarian structural degeneration stimulates Ovarian failure
- BAX stimulates Cytochrome C
- Cytochrome C stimulates CASP3
- CASP3 stimulates PARP2
- PARP2 stimulates Apoptosis
- PRDX2 -| Reactive oxygen species
- PRDX2 -| MAPK10

Gene products (8): CYP11A1, HSD3B1, MAPK10, CASP3, STAR, PRDX2, BAX, PARP2

Small molecules: Cytochrome C, Reactive oxygen species, Estradiol-17beta, Progesterone

Pathway name: Peroxiredoxin 2 induced ovarian failure
Organism: Sus scrofa. WikiPathways WP4873.
This pathway was inferred from Mus musculus pathway [WP4835_109250.gpml] with a 62.0% conversion rate.
Classified as: infertility; c-Jun N-terminal kinases MAPK signaling pathway; ovarian dysfunction

This pathway summarizes the influence of reactive oxygen species on ovarian aging, ovarian failure and therefore female infertility.

Notes on components:
- CYP11A1: Mitochondrial
- STAR: Mitichondrial
References:
- Park SJ et al. (2018) Peroxiredoxin 2 deficiency accelerates age-related ovarian failure through the reactive oxygen species-mediated JNK pathway in mice. Free Radic Biol Med. PMID 29778464